# Carbohydrate metabolism > starch metabolism > biosynthesis > starch synthase activities > starch synthase (SSII)

Organism: Aegilops tauschii
Source: MapMan bin assignment (PLAZA 5.0)

Genes assigned to this bin (3):
- AET6Gv20761400
- AET7Gv20483200
- AET1Gv20357200

Identifier: 3.2.2.4.2
Parent bin: Carbohydrate metabolism > starch metabolism > biosynthesis > starch synthase activities
